# Non-homologous end-joining - Streptomyces noursei ZPM
KEGG pathway sall03450
Organism: Streptomyces noursei ZPM (Prokaryotes > Bacteria > Actinomycetota > Streptomyces)
Projected from a reference pathway through KEGG orthologs, so not all of it need apply to this organism.
Class: Genetic Information Processing > Replication and repair

Nonhomologous end joining (NHEJ) eliminates DNA double-strand breaks (DSBs) by direct ligation. NHEJ involves binding of the KU heterodimer to double-stranded DNA ends, recruitment of DNA-PKcs (MRX complex in yeast), processing of ends, and recruitment of the DNA ligase IV (LIG4)-XRCC4 complex, which brings about ligation. A recent study shows that bacteria accomplish NHEJ using just two proteins (Ku and DNA ligase), whereas eukaryotes require many factors. NHEJ repairs DSBs at all stages of the cell cycle, bringing about the ligation of two DNA DSBs without the need for sequence homology, and so is error-prone.

Genes:
SAZ_09280: DNA repair protein [K10979]
SAZ_36915: DNA repair protein [K10979]
SAZ_33260: ATP-dependent DNA ligase [K01971; EC 6.5.1.1]
SAZ_36920: ATP-dependent DNA ligase [K01971; EC 6.5.1.1]
